One subsystem of EMBL GEMs Pseudoalteromonas luteoviolacea S4054249, a genome-scale metabolic model of Pseudoalteromonas luteoviolacea S4054249: 3 reactions and 2 genes.
The model file names no subsystems; reactions are grouped by the subsystem or pathway that their identifiers have in BiGG, VMH, KEGG or MetaCyc, so a group may be only a fragment of its pathway.

1. Acetoin dehydrogenase, EC 1.1.1.303
   Nicotinamide adenine dinucleotide + R Acetoin → H+ + Nicotinamide adenine dinucleotide - reduced + Diacetyl  (cytosol)
   Genes: WP_046355651.1

2. Acetoin dehydrogenase
   Nicotinamide adenine dinucleotide phosphate + R Acetoin → H+ + Nicotinamide adenine dinucleotide phosphate - reduced + Diacetyl  (cytosol)
   Genes: WP_046355651.1

3. HCO3 equilibration reaction, EC 4.2.1.1
   CO2 + H2O ⇌ H+ + Bicarbonate  (cytosol)
   Genes: WP_046358359.1 (can also be spontaneous)

Genes: WP_046355651.1, WP_046358359.1

Subsystem: Butanoate metabolism